Pathway: Bacterial chemotaxis - Xanthomonas vasicola pv. vasculorum
KEGG pathway xva02030
Organism: Xanthomonas vasicola pv. vasculorum (Prokaryotes > Bacteria > other Gammaproteobacteria > Xanthomonas)
Genes are placed on KEGG's reference pathway by orthology. The organism may not use every step.
Class: Cellular Processes > Cell motility

Interactions and regulation (reference wiring, genes placed by orthology)
- C7V42_12295 [cheA]/C7V42_12420 [cheA]/C7V42_14680 [cheA] activates C7V42_12285 [cheY]/C7V42_12415 [cheY], C7V42_06930 [cheB] group (C7V42_06930 [cheB], C7V42_12530 [cheB], C7V42_14705 [cheB], C7V42_19150 [cheBR]) and C7V42_12010 [cheV] by phosphorylation.
- C7V42_06930 [cheB] group activates and inhibits C7V42_03280 [mcp] group (C7V42_03280 [mcp], C7V42_08945 [mcp], C7V42_10050 [mcp], C7V42_10925 [mcp], C7V42_11965 [mcp], C7V42_12425 [mcp], C7V42_12430 [mcp], C7V42_12445 [mcp], C7V42_12455 [mcp], C7V42_12460 [mcp], C7V42_12465 [mcp], C7V42_12470 [mcp], C7V42_12475 [mcp], C7V42_12480 [mcp], C7V42_12485 [mcp], C7V42_12490 [mcp], C7V42_12495 [mcp], C7V42_12515 [mcp], C7V42_13255 [mcp], C7V42_14685 [mcp], C7V42_16505 [mcp], C7V42_17775 [mcp]) by demethylation.
- C7V42_03280 [mcp] group activates the complex of C7V42_10055 [cheW] group (C7V42_10055 [cheW], C7V42_12405 [cheW], C7V42_12505 [cheW], C7V42_14690 [cheW]) + C7V42_12295 [cheA]/C7V42_12420 [cheA]/C7V42_14680 [cheA].
- C7V42_12285 [cheY]/C7V42_12415 [cheY] acts indirectly on the complex of fliN + C7V42_12210 [fliM] + fliG.
- The complex of fliN + C7V42_12210 [fliM] + fliG acts indirectly on the complex of motA/C7V42_12390 [motA] + C7V42_12395 [motB]/C7V42_18945 [motB].
- C7V42_12525 [cheD] activates C7V42_03280 [mcp] group.
- C7V42_06935 [cheR] group (C7V42_06935 [cheR], C7V42_12520 [cheR], C7V42_14700 [cheR], C7V42_19150 [cheBR]) activates and inhibits C7V42_03280 [mcp] group by methylation.
- C7V42_12290 [cheZ] inhibits C7V42_12285 [cheY]/C7V42_12415 [cheY] by dephosphorylation.
- fliN inhibits C7V42_12285 [cheY]/C7V42_12415 [cheY] by dephosphorylation.

Genes
- C7V42_03280: methyl-accepting chemotaxis protein [K03406]
- C7V42_08945: methyl-accepting chemotaxis protein [K03406]
- C7V42_10050: methyl-accepting chemotaxis protein [K03406]
- C7V42_10925: HAMP domain-containing protein [K03406]
- C7V42_11965: chemotaxis protein [K03406]
- C7V42_12425: HAMP domain-containing protein [K03406]
- C7V42_12430: methyl-accepting chemotaxis protein [K03406]
- C7V42_12445: methyl-accepting chemotaxis protein [K03406]
- C7V42_12455: methyl-accepting chemotaxis protein [K03406]
- C7V42_12460: methyl-accepting chemotaxis protein [K03406]
- C7V42_12465: methyl-accepting chemotaxis protein [K03406]
- C7V42_12470: methyl-accepting chemotaxis protein [K03406]
- C7V42_12475: methyl-accepting chemotaxis protein [K03406]
- C7V42_12480: HAMP domain-containing protein [K03406]
- C7V42_12485: methyl-accepting chemotaxis protein [K03406]
- C7V42_12490: methyl-accepting chemotaxis protein [K03406]
- C7V42_12495: HAMP domain-containing protein [K03406]
- C7V42_12515: methyl-accepting chemotaxis protein [K03406]
- C7V42_13255: PAS domain S-box protein [K03406]
- C7V42_14685: methyl-accepting chemotaxis protein [K03406]
- C7V42_16505: methyl-accepting chemotaxis protein [K03406]
- C7V42_17775: chemotaxis protein [K03406]
- C7V42_12295: chemotaxis protein CheA [K03407; EC 2.7.13.3]
- C7V42_12420: chemotaxis protein CheA [K03407; EC 2.7.13.3]
- C7V42_14680: chemotaxis protein CheA [K03407; EC 2.7.13.3]
- C7V42_10055: chemotaxis protein CheW [K03408]
- C7V42_12405: chemotaxis protein CheW [K03408]
- C7V42_12505: chemotaxis protein CheW [K03408]
- C7V42_14690: chemotaxis protein CheW [K03408]
- C7V42_12285: chemotaxis protein CheY [K03413]
- C7V42_12415: response regulator [K03413]
- C7V42_12290: chemotaxis protein [K03414]
- C7V42_06930: chemotaxis protein CheB [K03412; EC 3.1.1.61, 3.5.1.44]
- C7V42_12530: chemotaxis response regulator protein-glutamate methylesterase [K03412; EC 3.1.1.61, 3.5.1.44]
- C7V42_14705: chemotaxis response regulator protein-glutamate methylesterase [K03412; EC 3.1.1.61, 3.5.1.44]
- C7V42_19150: methyltransferase [K13924; EC 2.1.1.80, 3.1.1.61]
- C7V42_12010: chemotaxis protein CheV [K03415]
- C7V42_12525: chemoreceptor glutamine deamidase CheD [K03411; EC 3.5.1.44]
- C7V42_06935: chemotaxis protein CheR [K00575; EC 2.1.1.80]
- C7V42_12520: chemotaxis protein CheR [K00575; EC 2.1.1.80]
- C7V42_14700: protein-glutamate O-methyltransferase CheR [K00575; EC 2.1.1.80]
- fliG (C7V42_12180): flagellar motor switch protein FliG [K02410]
- C7V42_12210: flagellar motor switch protein FliM [K02416]
- fliN (C7V42_12215): flagellar motor switch protein FliN [K02417]
- C7V42_12390: flagellar motor protein [K02556]
- motA (C7V42_18940): flagellar motor stator protein MotA [K02556]
- C7V42_12395: flagellar motor protein MotD [K02557]
- C7V42_18945: motility protein MotB [K02557]
